# Vesicle trafficking > ER export trafficking > Coat protein II (COPII) coatomer machinery > coat protein complex > scaffolding component Sec31

Organism: Phyllostachys edulis
Source: MapMan bin assignment (PLAZA 5.0)

Genes assigned to this bin (2):
- PH02Gene25094
- PH02Gene38226

Identifier: 22.1.1.1.2
Parent bin: Vesicle trafficking > ER export trafficking > Coat protein II (COPII) coatomer machinery > coat protein complex
